Tetrahydrobiopterin biosynthesis in Microcaecilia unicolor

Class: Cofactor biosynthesis. Proteins placed by automatic annotation (unreviewed entries).

Other members. Genes: PTS (A0A6P7XNW7)
